# Folate biosynthesis - Tenacibaculum ovolyticum
KEGG pathway tov00790
Organism: Tenacibaculum ovolyticum (Prokaryotes > Bacteria > Bacteroidota > Tenacibaculum)
Projected from a reference pathway through KEGG orthologs, so not all of it need apply to this organism.
Class: Metabolism > Metabolism of cofactors and vitamins

Tetrahydrofolate biosynthesis, GTP => THF (module M00126, partly present)
1) GTP => Formamidopyrimidine nucleoside triphosphate. GTP + H2O <=> Formamidopyrimidine nucleoside triphosphate (R00428, EC 3.5.4.16). Catalysed by GTP cyclohydrolase IA: folE (PG911_09285), folE (PG911_10115).
2) Formamidopyrimidine nucleoside triphosphate => 2,5-Diaminopyrimidine nucleoside triphosphate. Formamidopyrimidine nucleoside triphosphate + H2O <=> 2,5-Diaminopyrimidine nucleoside triphosphate + Formate (R05046, EC 3.5.4.16). Catalysed by GTP cyclohydrolase IA: folE.
3) 2,5-Diaminopyrimidine nucleoside triphosphate <=> 2,5-Diamino-6-(5'-triphosphoryl-3',4'-trihydroxy-2'-oxopentyl)-amino-4-oxopyrimidine (R05048, EC 3.5.4.16). Catalysed by GTP cyclohydrolase IA: folE.
4) 2,5-Diamino-6-(5'-triphosphoryl-3',4'-trihydroxy-2'-oxopentyl)-amino-4-oxopyrimidine => 7,8-Dihydroneopterin 3'-triphosphate. 7,8-Dihydroneopterin 3'-triphosphate + H2O <=> 2,5-Diamino-6-(5'-triphosphoryl-3',4'-trihydroxy-2'-oxopentyl)-amino-4-oxopyrimidine (R04639, EC 3.5.4.16). Catalysed by GTP cyclohydrolase IA: folE.
5) 7,8-Dihydroneopterin 3'-triphosphate => Dihydroneopterin phosphate. Reaction R04638. No gene is listed for this step.
6) Dihydroneopterin phosphate => 7,8-Dihydroneopterin. Reaction R04621. No gene is listed for this step.
7) 7,8-Dihydroneopterin => 6-(Hydroxymethyl)-7,8-dihydropterin. 7,8-Dihydroneopterin <=> Glycolaldehyde + 6-(Hydroxymethyl)-7,8-dihydropterin (R03504, EC 4.1.2.25). Catalysed by 7,8-dihydroneopterin aldolase/epimerase/oxygenase: folB (PG911_18480).
8) 6-(Hydroxymethyl)-7,8-dihydropterin => 6-Hydroxymethyl-7,8-dihydropterin diphosphate. Reaction R03503. No gene is listed for this step.
9) From the product of step 7: 6-(Hydroxymethyl)-7,8-dihydropterin => Dihydropteroate. 6-(Hydroxymethyl)-7,8-dihydropterin + 4-Aminobenzoate <=> Dihydropteroate + H2O (R03066, EC 2.5.1.15). Catalysed by dihydropteroate synthase: folP (PG911_16065).
10) From the product of step 8: 6-Hydroxymethyl-7,8-dihydropterin diphosphate => Dihydropteroate. 6-Hydroxymethyl-7,8-dihydropterin diphosphate + 4-Aminobenzoate <=> Diphosphate + Dihydropteroate (R03067, EC 2.5.1.15). Catalysed by dihydropteroate synthase: folP.
11) Dihydropteroate => Dihydrofolate. ATP + Dihydropteroate + L-Glutamate <=> ADP + Orthophosphate + Dihydrofolate (R02237, EC 6.3.2.12, 6.3.2.17). Catalysed by dihydrofolate synthase / folylpolyglutamate synthase: PG911_16325.
12) Dihydrofolate <=> Tetrahydrofolate. Tetrahydrofolate + NAD+ <=> Dihydrofolate + NADH + H+ (R00936, EC 1.5.1.3). Catalysed by dihydrofolate reductase: PG911_16945. Alternatively: Tetrahydrofolate + NADP+ <=> Dihydrofolate + NADPH + H+ (R00939, EC 1.5.1.3). Catalysed by dihydrofolate reductase: PG911_16945.

PreQ1 biosynthesis, GTP => 7-Aminomethyl-7-deazaguanine (module M00988, partly present)
1) GTP => Formamidopyrimidine nucleoside triphosphate. Reaction R00428 (folE), as in step 1 of module M00126.
2) Formamidopyrimidine nucleoside triphosphate => 2,5-Diaminopyrimidine nucleoside triphosphate. Reaction R05046 (folE), as in step 2 of module M00126.
3) 2,5-Diaminopyrimidine nucleoside triphosphate => 2,5-Diamino-6-(5'-triphosphoryl-3',4'-trihydroxy-2'-oxopentyl)-amino-4-oxopyrimidine. Reaction R05048 (folE), as in step 3 of module M00126.
4) 2,5-Diamino-6-(5'-triphosphoryl-3',4'-trihydroxy-2'-oxopentyl)-amino-4-oxopyrimidine => 7,8-Dihydroneopterin 3'-triphosphate. Reaction R04639 (folE), as in step 4 of module M00126.
5) 7,8-Dihydroneopterin 3'-triphosphate => 6-Carboxy-5,6,7,8-tetrahydropterin. 7,8-Dihydroneopterin 3'-triphosphate + H2O <=> 6-Carboxy-5,6,7,8-tetrahydropterin + Acetaldehyde + Triphosphate (R09959, EC 4.1.2.50). Catalysed by 6-pyruvoyltetrahydropterin/6-carboxytetrahydropterin synthase: PG911_11555, PG911_00445.
6) 6-Carboxy-5,6,7,8-tetrahydropterin => 7-Carboxy-7-carbaguanine. 6-Carboxy-5,6,7,8-tetrahydropterin <=> 7-Carboxy-7-carbaguanine + Ammonia (R10002, EC 4.3.99.3). Catalysed by 7-carboxy-7-deazaguanine synthase: PG911_06750.
7) 7-Carboxy-7-carbaguanine => 7-Cyano-7-carbaguanine. Reaction R09978. No gene is listed for this step.
8) 7-Cyano-7-carbaguanine => 7-Aminomethyl-7-carbaguanine. Reaction R07605. No gene is listed for this step.

Molybdenum cofactor biosynthesis, GTP => molybdenum cofactor (module M00880, partly present)
1) GTP => (8S)-3',8-Cyclo-7,8-dihydroguanosine 5'-triphosphate. GTP + S-Adenosyl-L-methionine + Reduced acceptor <=> (8S)-3',8-Cyclo-7,8-dihydroguanosine 5'-triphosphate + 5'-Deoxyadenosine + L-Methionine + Acceptor (R09394, EC 4.1.99.22). Catalysed by GTP 3',8-cyclase: moaA (PG911_00635).
2) (8S)-3',8-Cyclo-7,8-dihydroguanosine 5'-triphosphate => Precursor Z. (8S)-3',8-Cyclo-7,8-dihydroguanosine 5'-triphosphate + H2O <=> Precursor Z + Diphosphate (R11372, EC 4.6.1.17). Catalysed by cyclic pyranopterin monophosphate synthase: moaC (PG911_00625).
3) Precursor Z => Molybdopterin. Precursor Z + 2 Thiocarboxy-[sulfur-carrier protein] <=> Molybdopterin + 2 Sulfur-carrier protein (R09395, EC 2.8.1.12). Catalysed by molybdopterin synthase catalytic subunit: PG911_01005.
4) Molybdopterin => Adenylated molybdopterin. Reaction R09726. No gene is listed for this step.
5) Adenylated molybdopterin => Molybdoenzyme molybdenum cofactor. Adenylated molybdopterin + Molybdate <=> Molybdoenzyme molybdenum cofactor + AMP + H2O (R09735, EC 2.10.1.1). Catalysed by molybdopterin molybdotransferase: PG911_00630.

Further reactions
  GTP => 2,5-Diamino-6-(5-phospho-D-ribosylamino)pyrimidin-4(3H)-one. GTP + 4 H2O <=> Formate + 2,5-Diamino-6-(5-phospho-D-ribosylamino)pyrimidin-4(3H)-one + 2 Orthophosphate (R00425, EC 3.5.4.25). Catalysed by 3,4-dihydroxy 2-butanone 4-phosphate synthase / GTP cyclohydrolase II: ribB (PG911_11835).
  7,8-Dihydroneopterin 3'-triphosphate => 6-Pyruvoyltetrahydropterin. 7,8-Dihydroneopterin 3'-triphosphate <=> 6-Pyruvoyltetrahydropterin + Triphosphate (R04286, EC 4.2.3.12). Catalysed by 6-pyruvoyltetrahydropterin/6-carboxytetrahydropterin synthase: PG911_11555, PG911_00445.
  7,8-Dihydroneopterin => 7,8-Dihydroxanthopterin. 7,8-Dihydroneopterin + Oxygen <=> 7,8-Dihydroxanthopterin + Formate + Glycolaldehyde (R11037, EC 1.13.11.81). Catalysed by 7,8-dihydroneopterin aldolase/epimerase/oxygenase: folB.
  7,8-Dihydroneopterin <=> 7,8-Dihydromonapterin (R11073, EC 5.1.99.8). Catalysed by 7,8-dihydroneopterin aldolase/epimerase/oxygenase: folB.
  Dihydrofolate <=> Folate. Dihydrofolate + NAD+ <=> Folate + NADH + H+ (R02235, EC 1.5.1.3). Catalysed by dihydrofolate reductase: PG911_16945.
  Folate => Tetrahydrofolate. Tetrahydrofolate + 2 NAD+ <=> Folate + 2 NADH + 2 H+ (R00937, EC 1.5.1.3). Catalysed by dihydrofolate reductase: PG911_16945.
  Tetrahydrofolate <=> THF-L-glutamate. ATP + Tetrahydrofolate + L-Glutamate <=> ADP + Orthophosphate + THF-L-glutamate (R00942, EC 6.3.2.17). Catalysed by dihydrofolate synthase / folylpolyglutamate synthase: PG911_16325.
  Folate => Tetrahydrofolate. Tetrahydrofolate + 2 NADP+ <=> Folate + 2 NADPH + 2 H+ (R00940, EC 1.5.1.3). Catalysed by dihydrofolate reductase: PG911_16945.
  Dihydrofolate <=> Folate. Dihydrofolate + NADP+ <=> Folate + NADPH + H+ (R02236, EC 1.5.1.3). Catalysed by dihydrofolate reductase: PG911_16945.
  Tetrahydrobiopterin => 4a-Hydroxytetrahydrobiopterin. L-Phenylalanine + Tetrahydrobiopterin + Oxygen <=> L-Tyrosine + 4a-Hydroxytetrahydrobiopterin (R07211, EC 1.14.16.1). Catalysed by phenylalanine-4-hydroxylase: PG911_02355.
  7,8-Dihydrobiopterin => Tetrahydrobiopterin. Tetrahydrobiopterin + NADP+ <=> 7,8-Dihydrobiopterin + NADPH + H+ (R11765, EC 1.5.1.3). Catalysed by dihydrofolate reductase: PG911_16945.
  Chorismate => 4-Amino-4-deoxychorismate. Chorismate + L-Glutamine <=> 4-Amino-4-deoxychorismate + L-Glutamate (R01716, EC 2.6.1.85). Catalysed by para-aminobenzoate synthetase component I: pabB (PG911_17000).
  THF-polyglutamate <=> THF-polyglutamate. ATP + THF-polyglutamate(n) + L-Glutamate <=> ADP + Orthophosphate + THF-polyglutamate(n+1) (R04241, EC 6.3.2.17). Catalysed by dihydrofolate synthase / folylpolyglutamate synthase: PG911_16325.
